guanosine ribonucleotides de novo biosynthesis

Organism: Oryza glaberrima
Source: OglaberrimaCyc enzyme list, placed on PMN pathways by enzyme name (computationally predicted pathway/genome database)

Identifier: PWY-7221
Pathway class: Purine Riboucleotide De Novo Biosynthesis
Part of: superpathway of purine nucleotides de novo biosynthesis I; superpathway of guanosine nucleotides de novo biosynthesis I
Linked pathways: IMP -> Inosine-5'-phosphate Biosynthesis; GDP -> guanosine deoxyribonucleotides de novo biosynthesis I; GTP -> guanosine deoxyribonucleotides de novo biosynthesis II
Evidence in the reference record: experimental

Summary (from the reference record of this pathway):
The first purine nucleotide that is synthesized de novo is IMP. IMP is converted to XMP by the enzyme inosine 5'-monophosphate dehydrogenase, and the latter is converted to the first guanosine nucleotide, GMP, by the action of GMP synthetase, an enzyme that can use either glutamine or ammonia as substrate. GMP is phosphorylated to GDP and subsequently to GTP by the enzymes guanylate kinase and nucleoside diphosphate kinase, respectively. In bacterial systems genetic studies indicate that the majority of de novo purine biosynthetic genes are unlinked but may act as a single unit of regulation controlled by the `purR' repressor protein [PMID 2404765].

Reactions in order:
1. IMP + H2O + NAD+ <=> XMP + NADH + H+ (EC 1.1.1.205; IMP-DEHYDROG-RXN)
   enzyme: inosine 5'-monophosphate dehydrogenase, encoded by ORGLA03G0332100
2. XMP + H2O + L-glutamine + ATP => 2 H+ + L-glutamate + GMP + diphosphate + AMP (EC 6.3.5.2; GMP-SYN-GLUT-RXN)
   enzyme: xanthosine-5'-phosphate:L-glutamine amido-ligase (AMP-forming), encoded by ORGLA08G0094100
3. ATP + GMP <=> ADP + GDP (EC 2.7.4.8; GUANYL-KIN-RXN)
   enzyme: guanylate kinase, encoded by ORGLA12G0121200, ORGLA03G0147700
4. ATP + GDP => ADP + GTP (EC 2.7.4.6; GDPKIN-RXN)
   no enzyme is linked to this step in the database

Genes (4): ORGLA03G0332100, ORGLA08G0094100, ORGLA12G0121200, ORGLA03G0147700
